Organism: Brassica rapa
Source: MapMan bin assignment (PLAZA 5.0)

Genes assigned to this bin (1):
- BraA06t24695Z

MapMan bin: RNA processing > organelle machinery > RNA modification > C-to-U RNA editing > PPR-type RNA editing factor activities > RNA editing factor (DYW7)
Identifier: 16.11.3.3.4.32
Parent bin: RNA processing > organelle machinery > RNA modification > C-to-U RNA editing > PPR-type RNA editing factor activities
